Flp/Tad pili in Nostoc PCC 7120 FACHB-418

Genome GCF_000009705.1 (Cyanobacteriota); 1 of 12 orthologous groups present.

- TadD, Flp/Tad pilus assembly pilotin TadD, contains TPR repeats (COG5010): PCC7120DELTA_RS14265 (WP_010996643.1, 224 aa), PCC7120DELTA_RS29530 (WP_010999785.1, 584 aa), PCC7120DELTA_RS30345 (WP_049942315.1, 168 aa)
Not found in this genome: CpaA (COG4960), CpaB (COG3745), CpaC (COG4964), CpaE (COG4963), CpaF (COG4962), Flp (COG3847), RcpB (COG6008), TadB (COG4965), TadC (COG2064), TadE (COG4961), TadF (COG6007)
